Organism: Drosophila erecta. Proteins placed by automatic annotation (unreviewed entries).

Member: leukotriene-A4 hydrolase (EC 3.3.2.6). Genes: Dere\GG21678 (Dere_GG21678, B3NL85)
  leukotriene A4 + H2O = leukotriene B4 [RHEA:22324]

Pathway: leukotriene B4 biosynthesis (lipid metabolism) in Drosophila erecta.
